Organism: Phocicoccus pinnipedialis. Proteins placed by automatic annotation (unreviewed entries).

Sub-pathway: XMP from xanthine
Step 1 of 1: xanthine phosphoribosyltransferase (EC 2.4.2.22). Genes: xpt (JEOPIN946_00743, A0A6V7R8J0)
  XMP + diphosphate = xanthine + 5-phospho-alpha-D-ribose 1-diphosphate [RHEA:10800]

Pathway: XMP biosynthesis via salvage pathway (purine metabolism) in Phocicoccus pinnipedialis.
